A KEGG organism pathway
Organism: Nicrophorus vespilloides (burying beetle) (Eukaryotes > Animals > Insects > Coleoptera)
Derived from the reference map by orthology, which does not show that the pathway is active here.

[Reactions]
Dolichyl phosphate D-mannose + [Protein]-L-serine => (Man)1 (Ser/Thr)1. Dolichyl phosphate D-mannose + [Protein]-L-serine <=> Dolichyl phosphate + G13027 (R07620, EC 2.4.1.109). Catalysed by dolichyl-phosphate-mannose-protein mannosyltransferase: twisted (108567247), rt (108568261).
(GalNAc)1 (GlcNAc)1 (Man)1 (Rib-ol)1 (P)2 (Ser/Thr)1 => (GalNAc)1 (GlcNAc)1 (Man)1 (Rib-ol)2 (P)3 (Ser/Thr)1. G13093 + CDP-ribitol <=> G13094 + CMP (R12295, EC 2.7.8.-). Catalysed by fukutin-related protein: 108557389.
(GalNAc)1 (GlcNAc)1 (Man)1 (Rib-ol)2 (Xyl)1 (P)3 (Ser/Thr)1 => (GalNAc)1 (GlcA)1 (GlcNAc)1 (Man)1 (Rib-ol)2 (Xyl)1 (P)3 (Ser/Thr)1. G13095 + UDP-D-glucuronate <=> G13096 + UDP (R12296, EC 2.4.1.-). Catalysed by beta-1,4-glucuronyltransferase 1: 108560732, 108561416.
(GalNAc)1 (GlcA)1 (GlcNAc)1 (Man)1 (Rib-ol)2 (Xyl)1 (P)3 (Ser/Thr)1 => (GalNAc)1 (GlcA)1 (GlcNAc)1 (Man)1 (Rib-ol)2 (Xyl)2 (P)3 (Ser/Thr)1. G13096 + UDP-D-xylose <=> G13097 + UDP (R12297, EC 2.4.2.-). Catalysed by glycosyltransferase-like protein LARGE: 108558162.
(GalNAc)1 (GlcA)1 (GlcNAc)1 (Man)1 (Rib-ol)2 (Xyl)2 (P)3 (Ser/Thr)1 => (GalNAc)1 (GlcA)2 (GlcNAc)1 (Man)1 (Rib-ol)2 (Xyl)2 (P)3 (Ser/Thr)1. G13097 + UDP-D-glucuronate <=> G13098 + UDP (R12298, EC 2.4.1.-). Catalysed by glycosyltransferase-like protein LARGE: 108558162.

This pathway is Mannose type O-glycan biosynthesis - Nicrophorus vespilloides (burying beetle).
KEGG pathway nvl00515
Class: Metabolism > Glycan biosynthesis and metabolism
